A KEGG organism pathway
Organism: Trichodesmium erythraeum (Prokaryotes > Bacteria > Cyanobacteriota > Trichodesmium)
Genes are placed on KEGG's reference pathway by orthology. The organism may not use every step.

Reactions:
beta-Alanine => Pantothenate. ATP + (R)-Pantoate + beta-Alanine <=> AMP + Diphosphate + Pantothenate (R02473, EC 6.3.2.1). Catalysed by pantoate ligase / CMP/dCMP kinase: Tery_2799.
L-Aspartate => beta-Alanine. L-Aspartate <=> beta-Alanine + CO2 (R00489, EC 4.1.1.11). Catalysed by aspartate 1-decarboxylase: Tery_0692.
3-Aminopropanal => beta-Alanine. 3-Aminopropanal + NAD+ + H2O <=> beta-Alanine + NADH + H+ (R00904, EC 1.2.1.3). Catalysed by aldehyde dehydrogenase (NAD+): Tery_2599, Tery_2652.
4-Aminobutyraldehyde => 4-Aminobutanoate. 4-Aminobutyraldehyde + NAD+ + H2O <=> 4-Aminobutanoate + NADH + H+ (R02549, EC 1.2.1.3). Catalysed by aldehyde dehydrogenase (NAD+): Tery_2599, Tery_2652.
1,3-Diaminopropane => 3-Aminopropanal. 1,3-Diaminopropane + Oxygen + H2O <=> 3-Aminopropanal + Ammonia + Hydrogen peroxide (R03139, EC 1.4.3.21). Catalysed by primary-amine oxidase: Tery_1383.

This pathway is beta-Alanine metabolism - Trichodesmium erythraeum.
KEGG pathway ter00410
Class: Metabolism > Metabolism of other amino acids
